Pyrimidine degradation in Candidatus Azobacteroides pseudotrichonymphae genomovar. CFP2 CfPt1-2

Genome GCF_000010645.1 (Bacteroidota); 2 of 7 orthologous groups present.

- RidA, Enamine deaminase RidA (COG0251; EC 3.5.99.10): CFPG_RS03530 (WP_012573633.1, 126 aa)
  (1) 2-iminobutanoate + H2O = 2-oxobutanoate + NH4(+). (2) 2-iminopropanoate + H2O = pyruvate + NH4(+)
- NfnB, Malonic semialdehyde reductase (COG0778; EC 1.1.1.298): CFPG_RS00875 (WP_012573183.1, 177 aa)
  3-hydroxypropanoate + NADP(+) = 3-oxopropanoate + NADPH + H(+)
Not found in this genome: SsuD (COG2141), PncA (COG1335), YdfG (COG4221), RutF (COG1853), UraA (COG2233)
